# Inositol phosphate metabolism - Bifidobacterium aquikefiricola
KEGG pathway baqk00562
Organism: Bifidobacterium aquikefiricola (Prokaryotes > Bacteria > Actinomycetota > Bifidobacterium)
Derived from the reference map by orthology, which does not show that the pathway is active here.
Only part of this genome's gene assignments is listed here.
Class: Metabolism > Carbohydrate metabolism

Reactions:
Glycerone phosphate => D-Glyceraldehyde 3-phosphate. D-Glyceraldehyde 3-phosphate <=> Glycerone phosphate (R01015, EC 5.3.1.1). Catalysed by triosephosphate isomerase (TIM): tpiA (QN215_04330).
D-Glucose 6-phosphate <=> 1D-myo-Inositol 3-phosphate (R07324, EC 5.5.1.4). Catalysed by myo-inositol-1-phosphate synthase: QN215_02285.
